Cell wall organisation > pectin > rhamnogalacturonan I
Ceratophyllum demersum, MapMan bin assignment (PLAZA 5.0)

Identifier: 21.3.2
Parent bin: Cell wall organisation > pectin
Child terms with annotated genes: Cell wall organisation > pectin > rhamnogalacturonan I > biosynthesis (11); Cell wall organisation > pectin > rhamnogalacturonan I > modification and degradation (13)

Cell wall organisation > pectin > rhamnogalacturonan I > biosynthesis (11):
CDE10G0803, CDE02G4402, CDE09G0853, CDE08G1193, CDE02G0479, CDE06G0911, CDE05G2105, CDE10G0608, CDE05G3310, CDE01G0512, CDE01G0742

Cell wall organisation > pectin > rhamnogalacturonan I > modification and degradation (13):
CDE02G0591, CDE08G0962, CDE05G1132, CDE05G1923, CDE07G1451, CDE08G0088, CDE08G1161, CDE05G2437, CDE04G1011, CDE02G0942, CDE05G3478, CDE06G1291, CDE09G0930
